Organism: Paenibacillus durus. Proteins placed by automatic annotation (unreviewed entries).

Member: N-acetylglucosaminyldiphosphoundecaprenol N-acetyl-beta-D-mannosaminyltransferase (EC 2.4.1.187). Genes: PDUR_25355 (A0A089J0W9)
  UDP-N-acetyl-alpha-D-mannosamine + N-acetyl-alpha-D-glucosaminyl-di-trans,octa-cis-undecaprenyl diphosphate = N-acetyl-beta-D-mannosaminyl-(1->4)-N-acetyl-alpha-D-glucosaminyl di-trans,octa-cis-undecaprenyl diphosphate + UDP + H(+) [RHEA:16053]

Pathway: teichoic acid biosynthesis (cell wall biogenesis) in Paenibacillus durus.
